Organism: Zea mays Tzi8
Source: MaizeGDB_E2P2_Tzi8 E2P2 pathway table (computationally predicted pathway/genome database)

Reactions in order:
1. 4 coniferyl alcohol + dioxygen => 4 coniferyl alcohol radical + 2 H2O (EC 1.10.3.2)
   enzyme: laccase, encoded by Zm00042ab012730, Zm00042ab014430, Zm00042ab117110, Zm00042ab118290, Zm00042ab130480, Zm00042ab152380, Zm00042ab152390, Zm00042ab152870, Zm00042ab152900, Zm00042ab152910, Zm00042ab153950, Zm00042ab170330, Zm00042ab171200, Zm00042ab174180, Zm00042ab202610, Zm00042ab203370, Zm00042ab265700, Zm00042ab303030, Zm00042ab311500, Zm00042ab326010, Zm00042ab354110, Zm00042ab368600, Zm00042ab384660, Zm00042ab385400, Zm00042ab428100, Zm00042ab458950, Zm00042ab458970
2. 2 coniferyl alcohol + hydrogen peroxide => 2 coniferyl alcohol radical + 2 H2O (EC 1.11.1.7)
   enzyme: peroxidase, encoded by Zm00042ab001790, Zm00042ab004760, Zm00042ab010330, Zm00042ab010340, Zm00042ab010350, Zm00042ab018320, Zm00042ab018350, Zm00042ab018360, Zm00042ab021030, Zm00042ab022240, Zm00042ab024350, Zm00042ab025820, Zm00042ab037560, Zm00042ab044160, Zm00042ab044170, Zm00042ab048530, Zm00042ab059820, Zm00042ab059860, Zm00042ab069260, Zm00042ab069600, Zm00042ab077210, Zm00042ab077220, Zm00042ab077230, Zm00042ab077240, Zm00042ab077280, Zm00042ab077290, Zm00042ab081460, Zm00042ab084130, Zm00042ab090910, Zm00042ab097990, Zm00042ab104960, Zm00042ab112710, Zm00042ab112720, Zm00042ab112730, Zm00042ab114160, Zm00042ab114170, Zm00042ab121150, Zm00042ab131530, Zm00042ab131890, Zm00042ab133170, Zm00042ab133180, Zm00042ab133190, Zm00042ab134400, Zm00042ab134430, Zm00042ab143150, Zm00042ab144810, Zm00042ab144840, Zm00042ab155910, Zm00042ab162530, Zm00042ab173970, Zm00042ab187600, Zm00042ab202990, Zm00042ab203460, Zm00042ab203470, Zm00042ab213620, Zm00042ab216540, Zm00042ab223670, Zm00042ab231930, Zm00042ab233780, Zm00042ab234790, Zm00042ab235750, Zm00042ab235790, Zm00042ab235800, Zm00042ab235820, Zm00042ab249340, Zm00042ab249370, Zm00042ab249430, Zm00042ab249440, Zm00042ab251320, Zm00042ab262190, Zm00042ab264990, Zm00042ab271670, Zm00042ab276810, Zm00042ab282520, Zm00042ab289100, Zm00042ab293660, Zm00042ab294140, Zm00042ab295260, Zm00042ab295290, Zm00042ab305180, Zm00042ab305190, Zm00042ab311650, Zm00042ab311660, Zm00042ab311670, Zm00042ab311690, Zm00042ab327230, Zm00042ab330840, Zm00042ab330920, Zm00042ab337180, Zm00042ab341160, Zm00042ab343840, Zm00042ab343850, Zm00042ab343860, Zm00042ab343870, Zm00042ab343890, Zm00042ab343910, Zm00042ab345500, Zm00042ab345510, Zm00042ab345520, Zm00042ab345550, Zm00042ab347330, Zm00042ab348150, Zm00042ab348410, Zm00042ab348420, Zm00042ab353570, Zm00042ab355820, Zm00042ab355840, Zm00042ab357780, Zm00042ab361470, Zm00042ab363730, Zm00042ab365050, Zm00042ab366660, Zm00042ab371600, Zm00042ab371610, Zm00042ab398720, Zm00042ab398730, Zm00042ab400230, Zm00042ab401450, Zm00042ab401470, Zm00042ab401480, Zm00042ab404780, Zm00042ab408400, Zm00042ab408420, Zm00042ab411240, Zm00042ab412920, Zm00042ab417280, Zm00042ab421630, Zm00042ab430210, Zm00042ab431890, Zm00042ab437600, Zm00042ab437610, Zm00042ab437620, Zm00042ab437630, Zm00042ab437680, Zm00042ab437700, Zm00042ab437710, Zm00042ab437720, Zm00042ab437730, Zm00042ab437740, Zm00042ab437750, Zm00042ab437760, Zm00042ab437770, Zm00042ab443070, Zm00042ab446570, Zm00042ab452240, Zm00042ab455480
3. 2 coniferyl alcohol radical => (+)-pinoresinol (EC 1.10.3.-)
   no enzyme is linked to this step in the database
   follows step 1
4. H+ + (+)-pinoresinol + NADPH + dioxygen => (+)-piperitol + NADP+ + 2 H2O (EC 1.14.13)
   no enzyme is linked to this step in the database
5. H+ + (+)-piperitol + NADPH + dioxygen => (+)-sesamin + NADP+ + 2 H2O (EC 1.14.13)
   no enzyme is linked to this step in the database
6. 2 (+)-sesamin + dioxygen => 2 (+)-sesamolin (EC 1)
   no enzyme is linked to this step in the database
7. 2 (+)-piperitol + dioxygen => 2 (+)-sesamolinol (EC 1)
   no enzyme is linked to this step in the database
   follows step 4
8. 2 (+)-sesamolinol + dioxygen => 2 (+)-sesamolin + 2 H2O (EC 1)
   no enzyme is linked to this step in the database

Genes (173): Zm00042ab012730, Zm00042ab014430, Zm00042ab117110, Zm00042ab118290, Zm00042ab130480, Zm00042ab152380, Zm00042ab152390, Zm00042ab152870, Zm00042ab152900, Zm00042ab152910, Zm00042ab153950, Zm00042ab170330, Zm00042ab171200, Zm00042ab174180, Zm00042ab202610, Zm00042ab203370, Zm00042ab265700, Zm00042ab303030, Zm00042ab311500, Zm00042ab326010, Zm00042ab354110, Zm00042ab368600, Zm00042ab384660, Zm00042ab385400, Zm00042ab428100, Zm00042ab458950, Zm00042ab458970, Zm00042ab001790, Zm00042ab004760, Zm00042ab010330, Zm00042ab010340, Zm00042ab010350, Zm00042ab018320, Zm00042ab018350, Zm00042ab018360, Zm00042ab021030, Zm00042ab022240, Zm00042ab024350, Zm00042ab025820, Zm00042ab037560, Zm00042ab044160, Zm00042ab044170, Zm00042ab048530, Zm00042ab059820, Zm00042ab059860, Zm00042ab069260, Zm00042ab069600, Zm00042ab077210, Zm00042ab077220, Zm00042ab077230, Zm00042ab077240, Zm00042ab077280, Zm00042ab077290, Zm00042ab081460, Zm00042ab084130, Zm00042ab090910, Zm00042ab097990, Zm00042ab104960, Zm00042ab112710, Zm00042ab112720, Zm00042ab112730, Zm00042ab114160, Zm00042ab114170, Zm00042ab121150, Zm00042ab131530, Zm00042ab131890, Zm00042ab133170, Zm00042ab133180, Zm00042ab133190, Zm00042ab134400, Zm00042ab134430, Zm00042ab143150, Zm00042ab144810, Zm00042ab144840, Zm00042ab155910, Zm00042ab162530, Zm00042ab173970, Zm00042ab187600, Zm00042ab202990, Zm00042ab203460, Zm00042ab203470, Zm00042ab213620, Zm00042ab216540, Zm00042ab223670, Zm00042ab231930, Zm00042ab233780, Zm00042ab234790, Zm00042ab235750, Zm00042ab235790, Zm00042ab235800, Zm00042ab235820, Zm00042ab249340, Zm00042ab249370, Zm00042ab249430, Zm00042ab249440, Zm00042ab251320, Zm00042ab262190, Zm00042ab264990, Zm00042ab271670, Zm00042ab276810, Zm00042ab282520, Zm00042ab289100, Zm00042ab293660, Zm00042ab294140, Zm00042ab295260, Zm00042ab295290, Zm00042ab305180, Zm00042ab305190, Zm00042ab311650, Zm00042ab311660, Zm00042ab311670, Zm00042ab311690, Zm00042ab327230, Zm00042ab330840, Zm00042ab330920, Zm00042ab337180, Zm00042ab341160, Zm00042ab343840, Zm00042ab343850, Zm00042ab343860, Zm00042ab343870, Zm00042ab343890, Zm00042ab343910, Zm00042ab345500, Zm00042ab345510, Zm00042ab345520, Zm00042ab345550, Zm00042ab347330, Zm00042ab348150, Zm00042ab348410, Zm00042ab348420, Zm00042ab353570, Zm00042ab355820, Zm00042ab355840, Zm00042ab357780, Zm00042ab361470, Zm00042ab363730, Zm00042ab365050, Zm00042ab366660, Zm00042ab371600, Zm00042ab371610, Zm00042ab398720, Zm00042ab398730, Zm00042ab400230, Zm00042ab401450, Zm00042ab401470, Zm00042ab401480, Zm00042ab404780, Zm00042ab408400, Zm00042ab408420, Zm00042ab411240, Zm00042ab412920, Zm00042ab417280, Zm00042ab421630, Zm00042ab430210, Zm00042ab431890, Zm00042ab437600, Zm00042ab437610, Zm00042ab437620, Zm00042ab437630, Zm00042ab437680, Zm00042ab437700, Zm00042ab437710, Zm00042ab437720, Zm00042ab437730, Zm00042ab437740, Zm00042ab437750, Zm00042ab437760, Zm00042ab437770, Zm00042ab443070, Zm00042ab446570, Zm00042ab452240, Zm00042ab455480

This is the pathway sesamin biosynthesis

Identifier: PWY-5469
Pathway class: Lignan Biosynthesis
Linked pathways: (+)-pinoresinol -> matairesinol biosynthesis
Evidence in the reference record: computational

Summary (from the reference record of this pathway):
General background: (+)-Sesamin belongs to the furofuran group of lignans and is widespread among vascular plants. Sesamum indicum is broadly cultivated throughout the world because it contains high amounts of sesame oil in its seeds, a natural product which is highly valued because of its antioxidant properties. It has been found that these properties can be attributed to the furfuran lignans present in this oil such as piperitol, sesamin and sesamolin. There are many biological effects reported that connect to (+)-sesamin and derivatives thereof which are beneficial for humans from the viewpoint of health care. (+)-Sesamin was shown to provide protection against liver damage [PMID 12617602], decreased lipid peroxidation [PMID 14598914] as a result of elevating the concentration of vitamin E [PMID 11983822], and exhibited anti-inflammatory effects [PMID 10966903] and inhibition of vascular superoxide production [PMID 14646174]. About the pathway: All the lignans that are formed during the course of (+)-sesamin biosynthesis can be found in later phases of the seed development but not in leaves or early stages of seed development indicating a narrow window of corresponding biosynthetic activities [PMID 16785429]. The enzymatic activity successively converting (+)-pinoresinol to (+)-piperitol and (+)-sesamin has been identified in microsomes of Sesamum indicum seeds. The enzyme, a cytochrome P450-dependent monooxygenase (CYP81Q1) catalyzes the methylenedioxy bridge formation on different aromatic rings on both ends of (+)-pinoresinol, hence acting as a bifunctional protein [PMID 16785429]. The cloning of the gene and characterization of the enzyme provided insight into the mode of action and dismissed the previously proposed mechanism of two independently acting cytochrome P450's involved in those steps. Alternative routes that circumvent (+)-sesamin and form (+)-sesamolin via (+)-sesamolinol have been proposed but remain to be experimentally verified (Lewis et al. 1999 - Lewis99, Kato et al. 1998 - Kato98).
